One subsystem of EMBL GEMs Pedobacter steynii DX4, a genome-scale metabolic model of Pedobacter steynii DX4: 3 reactions and 4 genes.
The model file names no subsystems; reactions are grouped by the subsystem or pathway that their identifiers have in BiGG, VMH, KEGG or MetaCyc, so a group may be only a fragment of its pathway.

1. Beta-glucosidase, EC 3.2.1.74
   H2O + Cellobiose → 2 D-Glucose  (cytosol)
   Genes: WP_069378890.1 or WP_069379027.1

2. Maltose phosphorylase, EC 2.4.1.8
   Maltose + Phosphate → D-Glucose + Beta D Glucose 1 phosphate  (cytosol)
   Genes: WP_069379608.1

3. Alpha,alpha-trehalase, EC 3.2.1.28
   H2O + Trehalose → 2 D-Glucose  (extracellular space)
   Genes: WP_069378707.1

Genes: WP_069378890.1, WP_069379027.1, WP_069379608.1, WP_069378707.1

Subsystem: Starch and sucrose metabolism